Target: L3MBTL2
Organism: Homo sapiens
Evidence: text mining, prediction, high-throughput screens or automatic expansion of pathway diagrams; not curated as such by hand
Identifier: Q969R5
Protein name: Lethal(3)malignant brain tumor-like protein 2

Text-mined or predicted regulation:
1. Transcription factors without a cited paper, each regulates transcription of L3MBTL2: BRF2, THAP11 [ReMap, DoRothEA confidence D]; CEBPA, EGR1, FOS, HNF4A, MITF, TFAP2C [PAZAR, DoRothEA confidence D]; E2F4 [ARACNe-GTEx, PAZAR, DoRothEA confidence D]